Organism: Prasinoderma coloniale
Source: MapMan bin assignment (PLAZA 5.0)

Genes assigned to this bin (1):
- PRCOL_00002550

MapMan bin: Cell cycle organisation > mitosis and meiosis > chromosome segregation > kinetochore proteins > NDC80 outer kinetochore complex > component NUF2
Identifier: 13.3.2.3.2.2
Parent bin: Cell cycle organisation > mitosis and meiosis > chromosome segregation > kinetochore proteins > NDC80 outer kinetochore complex
